Gut microbiome atlas model msp_1123: D-Glutamine and D-glutamate metabolism
Organism: unclassified Lachnospiraceae (metagenomic species pangenome msp_1123)
3 reactions.
The model file names no subsystems; reactions are grouped by the subsystem or pathway that their identifiers have in BiGG, VMH, KEGG or MetaCyc, so a group may be only a fragment of its pathway.

- L-Glutamate ⇌ D-Glutamate in the cytosol. L-Glutamate racemase (EC 5.1.1.3), no gene assigned.
- ATP + D-Glutamate + UDP-N-acetylmuramoyl-L-alanine → ADP + Phosphate + H+ + UDP-N-acetylmuramoyl-L-alanyl-D-glutamate in the cytosol. UDP-N-acetylmuramoyl-L-alanine:D-glutamate ligase(ADP-forming) (EC 6.3.2.9), no gene assigned.
- ATP + L-Alanine + UDP-MurNAc → ADP + Phosphate + H+ + UDP-N-acetylmuramoyl-L-alanine in the cytosol. UDP-N-acetylmuramate:L-alanine ligase (ADP-forming) (EC 6.3.2.8), no gene assigned.